Clusters of the STRING functional association network
Organism: Microtetraspora glauca

Mixed, incl. Dihydrofolate reductase activity, and Biosynthesis of various secondary metabolites - part 2: GCA_001570385_00362; GCA_001570385_00598; GCA_001570385_00660; GCA_001570385_00906; GCA_001570385_01212; GCA_001570385_01213; GCA_001570385_01601; GCA_001570385_01869; GCA_001570385_01911; GCA_001570385_01990; GCA_001570385_01991; GCA_001570385_02000; GCA_001570385_02152; GCA_001570385_02153; GCA_001570385_02154; GCA_001570385_02163; GCA_001570385_02164; GCA_001570385_02213; GCA_001570385_02214; GCA_001570385_02215; GCA_001570385_02216; GCA_001570385_02688; GCA_001570385_02980; GCA_001570385_03294; GCA_001570385_04783; GCA_001570385_04784; GCA_001570385_04785; GCA_001570385_05085; GCA_001570385_05395; GCA_001570385_05396; GCA_001570385_05398; GCA_001570385_05399; GCA_001570385_05400; GCA_001570385_05493; GCA_001570385_05495; GCA_001570385_05537; GCA_001570385_05680; GCA_001570385_06517; GCA_001570385_07054; GCA_001570385_07055; GCA_001570385_07056; GCA_001570385_07057; GCA_001570385_07504; GCA_001570385_07892; GCA_001570385_08119; GCA_001570385_08291
Mixed, incl. Dihydrofolate reductase activity, and Biosynthesis of various secondary metabolites - part 2: GCA_001570385_00362; GCA_001570385_00598; GCA_001570385_00660; GCA_001570385_00906; GCA_001570385_01212; GCA_001570385_01213; GCA_001570385_01601; GCA_001570385_01869; GCA_001570385_01911; GCA_001570385_01990; GCA_001570385_01991; GCA_001570385_02000; GCA_001570385_02152; GCA_001570385_02153; GCA_001570385_02154; GCA_001570385_02163; GCA_001570385_02164; GCA_001570385_02213; GCA_001570385_02214; GCA_001570385_02215; GCA_001570385_02216; GCA_001570385_02688; GCA_001570385_02980; GCA_001570385_03294; GCA_001570385_04783; GCA_001570385_04784; GCA_001570385_04785; GCA_001570385_05085; GCA_001570385_05493; GCA_001570385_05495; GCA_001570385_05537; GCA_001570385_05680; GCA_001570385_06517; GCA_001570385_07054; GCA_001570385_07055; GCA_001570385_07056; GCA_001570385_07057; GCA_001570385_07504; GCA_001570385_07892; GCA_001570385_08119; GCA_001570385_08291
Dihydrofolate reductase activity, and Domain of unknown function (DU1801): GCA_001570385_00660; GCA_001570385_01212; GCA_001570385_01213; GCA_001570385_01911; GCA_001570385_02152; GCA_001570385_02153; GCA_001570385_02154; GCA_001570385_02163; GCA_001570385_02164; GCA_001570385_02688; GCA_001570385_05085; GCA_001570385_05493; GCA_001570385_05495; GCA_001570385_05537; GCA_001570385_05680; GCA_001570385_06517; GCA_001570385_07504; GCA_001570385_07892
Dihydrofolate reductase activity, and Glyoxalase/Bleomycin resistance protein/Dioxygenase superfamily: GCA_001570385_01911; GCA_001570385_02152; GCA_001570385_02153; GCA_001570385_02154; GCA_001570385_02163; GCA_001570385_02164; GCA_001570385_02688; GCA_001570385_05493; GCA_001570385_05495; GCA_001570385_05537; GCA_001570385_05680; GCA_001570385_06517; GCA_001570385_07504
Dihydrofolate reductase activity: GCA_001570385_01911; GCA_001570385_02163; GCA_001570385_02164; GCA_001570385_02688; GCA_001570385_05493; GCA_001570385_05680; GCA_001570385_06517
Mostly uncharacterized, incl. Tyrosine catabolic process, and Beta-ketoacyl synthase, N-terminal domain: GCA_001570385_04868; GCA_001570385_04869; GCA_001570385_04870; GCA_001570385_04872; GCA_001570385_04873; GCA_001570385_04874; GCA_001570385_04875; GCA_001570385_04876; GCA_001570385_04877; GCA_001570385_04878; GCA_001570385_04879; GCA_001570385_04880
Mixed, incl. Tyrosine catabolic process, and SnoaL-like domain: GCA_001570385_04872; GCA_001570385_04873; GCA_001570385_04874; GCA_001570385_04875; GCA_001570385_04876
Mixed, incl. Biosynthesis of various secondary metabolites - part 2, and Vitamin B6 metabolic process: GCA_001570385_00362; GCA_001570385_00598; GCA_001570385_00906; GCA_001570385_01601; GCA_001570385_01869; GCA_001570385_01990; GCA_001570385_01991; GCA_001570385_02000; GCA_001570385_02213; GCA_001570385_02214; GCA_001570385_02215; GCA_001570385_02216; GCA_001570385_02980; GCA_001570385_03294; GCA_001570385_04783; GCA_001570385_04784; GCA_001570385_04785; GCA_001570385_08119; GCA_001570385_08291
Mixed, incl. Biosynthesis of various secondary metabolites - part 2, and Vitamin B6 metabolic process: GCA_001570385_00362; GCA_001570385_00598; GCA_001570385_00906; GCA_001570385_01601; GCA_001570385_01869; GCA_001570385_01990; GCA_001570385_01991; GCA_001570385_02000; GCA_001570385_02980; GCA_001570385_03294; GCA_001570385_08119; GCA_001570385_08291
Mixed, incl. Vitamin B6 metabolic process, and Cell pole: GCA_001570385_00598; GCA_001570385_00906; GCA_001570385_02980; GCA_001570385_03294; GCA_001570385_08119; GCA_001570385_08291
Mixed, incl. Transcription elongation factor, GreA/GreB, C-term, and NlpC/P60 family: GCA_001570385_05395; GCA_001570385_05396; GCA_001570385_05398; GCA_001570385_05399; GCA_001570385_05400
Mixed, incl. Pirin, and YceI-like domain: GCA_001570385_00820; GCA_001570385_00822; GCA_001570385_00823; GCA_001570385_00824; GCA_001570385_03461; GCA_001570385_04081; GCA_001570385_06255
Mixed, incl. Protein lipoylation, and Nitronate monooxygenase: GCA_001570385_00536; GCA_001570385_00600; GCA_001570385_03835; GCA_001570385_03836; GCA_001570385_03837; GCA_001570385_03838; GCA_001570385_03842; GCA_001570385_03843; GCA_001570385_03844; GCA_001570385_04401
Protein lipoylation, and Nitronate monooxygenase: GCA_001570385_00536; GCA_001570385_00600; GCA_001570385_03835; GCA_001570385_03836; GCA_001570385_04401
Mixed, incl. Serine hydrolase activity, and Glycosyl transferase family 2: GCA_001570385_00866; GCA_001570385_00905; GCA_001570385_00943; GCA_001570385_01010; GCA_001570385_01087; GCA_001570385_01099; GCA_001570385_01111; GCA_001570385_02515; GCA_001570385_02517; GCA_001570385_02518; GCA_001570385_02519; GCA_001570385_02520; GCA_001570385_02521; GCA_001570385_02522; GCA_001570385_02528; GCA_001570385_02708; GCA_001570385_02830; GCA_001570385_02835; GCA_001570385_02836; GCA_001570385_02837; GCA_001570385_02838; GCA_001570385_02839; GCA_001570385_02840; GCA_001570385_02841; GCA_001570385_02844; GCA_001570385_03107; GCA_001570385_03172; GCA_001570385_03299; GCA_001570385_03346; GCA_001570385_03620; GCA_001570385_03986; GCA_001570385_04386; GCA_001570385_04393; GCA_001570385_05313; GCA_001570385_05314; GCA_001570385_05412; GCA_001570385_05738; GCA_001570385_05852; GCA_001570385_05952; GCA_001570385_06436; GCA_001570385_06497; GCA_001570385_06498; GCA_001570385_06499; GCA_001570385_06534; GCA_001570385_06653; GCA_001570385_06845; GCA_001570385_08062; GCA_001570385_08063; GCA_001570385_08207; GCA_001570385_08230
Mixed, incl. Serine hydrolase activity, and Mismatch repair: GCA_001570385_00866; GCA_001570385_00905; GCA_001570385_00943; GCA_001570385_01010; GCA_001570385_01087; GCA_001570385_01111; GCA_001570385_02528; GCA_001570385_02708; GCA_001570385_02835; GCA_001570385_02836; GCA_001570385_02837; GCA_001570385_02838; GCA_001570385_02839; GCA_001570385_02840; GCA_001570385_02841; GCA_001570385_02844; GCA_001570385_03107; GCA_001570385_03172; GCA_001570385_03299; GCA_001570385_03346; GCA_001570385_03620; GCA_001570385_03986; GCA_001570385_04386; GCA_001570385_04393; GCA_001570385_05313; GCA_001570385_05314; GCA_001570385_05412; GCA_001570385_05738; GCA_001570385_05852; GCA_001570385_05952; GCA_001570385_06436; GCA_001570385_06497; GCA_001570385_06498; GCA_001570385_06499; GCA_001570385_06534; GCA_001570385_06653; GCA_001570385_06845; GCA_001570385_08062; GCA_001570385_08063; GCA_001570385_08207; GCA_001570385_08230
Mixed, incl. Serine hydrolase activity, and Mismatch repair: GCA_001570385_00866; GCA_001570385_00905; GCA_001570385_00943; GCA_001570385_01010; GCA_001570385_01087; GCA_001570385_01111; GCA_001570385_02528; GCA_001570385_02708; GCA_001570385_02835; GCA_001570385_02836; GCA_001570385_02837; GCA_001570385_02838; GCA_001570385_02839; GCA_001570385_02840; GCA_001570385_02841; GCA_001570385_02844; GCA_001570385_03107; GCA_001570385_03346; GCA_001570385_03986; GCA_001570385_04386; GCA_001570385_04393; GCA_001570385_05314; GCA_001570385_05412; GCA_001570385_05738; GCA_001570385_05852; GCA_001570385_05952; GCA_001570385_06436; GCA_001570385_06497; GCA_001570385_06498; GCA_001570385_06499; GCA_001570385_06534; GCA_001570385_06653; GCA_001570385_06845; GCA_001570385_08062; GCA_001570385_08207
Mixed, incl. Serine hydrolase activity, and Mismatch repair: GCA_001570385_00866; GCA_001570385_00905; GCA_001570385_00943; GCA_001570385_01010; GCA_001570385_01111; GCA_001570385_02528; GCA_001570385_02708; GCA_001570385_02835; GCA_001570385_02840; GCA_001570385_02841; GCA_001570385_02844; GCA_001570385_03107; GCA_001570385_03346; GCA_001570385_03986; GCA_001570385_04386; GCA_001570385_04393; GCA_001570385_05314; GCA_001570385_05412; GCA_001570385_05738; GCA_001570385_05852; GCA_001570385_06436; GCA_001570385_06497; GCA_001570385_06498; GCA_001570385_06499; GCA_001570385_06534; GCA_001570385_06653; GCA_001570385_06845; GCA_001570385_08062; GCA_001570385_08207
Mostly uncharacterized, incl. Peptidase family M23, and DivIVA protein: GCA_001570385_00866; GCA_001570385_00905; GCA_001570385_00943; GCA_001570385_01010; GCA_001570385_02528; GCA_001570385_02708; GCA_001570385_02835; GCA_001570385_02840; GCA_001570385_02841; GCA_001570385_02844; GCA_001570385_03107; GCA_001570385_03346; GCA_001570385_03986; GCA_001570385_04393; GCA_001570385_05412; GCA_001570385_05738; GCA_001570385_06436; GCA_001570385_06534; GCA_001570385_06653; GCA_001570385_06845; GCA_001570385_08062; GCA_001570385_08207
Mostly uncharacterized, incl. Peptidase family M23, and DivIVA protein: GCA_001570385_00905; GCA_001570385_01010; GCA_001570385_02708; GCA_001570385_02840; GCA_001570385_02844; GCA_001570385_03107; GCA_001570385_03346; GCA_001570385_03986; GCA_001570385_04393; GCA_001570385_05738; GCA_001570385_06436; GCA_001570385_06534; GCA_001570385_06653; GCA_001570385_06845; GCA_001570385_08062; GCA_001570385_08207
Mostly uncharacterized, incl. DivIVA protein, and Protein of unknown function (DUF2637): GCA_001570385_00905; GCA_001570385_01010; GCA_001570385_02840; GCA_001570385_03107; GCA_001570385_03346; GCA_001570385_04393; GCA_001570385_06436; GCA_001570385_06534; GCA_001570385_06653; GCA_001570385_08062; GCA_001570385_08207
Mixed, incl. DivIVA protein, and Protein of unknown function (DUF2637): GCA_001570385_00905; GCA_001570385_01010; GCA_001570385_06653; GCA_001570385_08062; GCA_001570385_08207
Mixed, incl. Forkhead associated domain, and Serine hydrolase activity: GCA_001570385_02840; GCA_001570385_03107; GCA_001570385_03346; GCA_001570385_04393; GCA_001570385_06534
Mixed, incl. Peptidase family M23, and GDSL-like Lipase/Acylhydrolase family: GCA_001570385_02708; GCA_001570385_02844; GCA_001570385_03986; GCA_001570385_05738; GCA_001570385_06845
Glycosyl transferase family 2, and Methyltransferase domain: GCA_001570385_01099; GCA_001570385_02517; GCA_001570385_02518; GCA_001570385_02519; GCA_001570385_02520; GCA_001570385_02521; GCA_001570385_02522
Mixed, incl. CHAP domain, and Glycosyltransferase family 87: GCA_001570385_00009; GCA_001570385_00871; GCA_001570385_00885; GCA_001570385_00966; GCA_001570385_01012; GCA_001570385_01042; GCA_001570385_01183; GCA_001570385_01188; GCA_001570385_02100; GCA_001570385_02186; GCA_001570385_03045; GCA_001570385_03532; GCA_001570385_03534; GCA_001570385_03711; GCA_001570385_03792; GCA_001570385_04799; GCA_001570385_07610; GCA_001570385_07611; GCA_001570385_08342; GCA_001570385_08392
Mostly uncharacterized, incl. NYN domain, and LppX_LprAFG lipoprotein: GCA_001570385_00009; GCA_001570385_00871; GCA_001570385_00966; GCA_001570385_01012; GCA_001570385_01042; GCA_001570385_01188; GCA_001570385_02100; GCA_001570385_02186; GCA_001570385_03711; GCA_001570385_07610; GCA_001570385_07611; GCA_001570385_08342; GCA_001570385_08392
Mixed, incl. LppX_LprAFG lipoprotein, and CHAP domain: GCA_001570385_00871; GCA_001570385_00966; GCA_001570385_02186; GCA_001570385_03711; GCA_001570385_07610; GCA_001570385_07611
HpcH/HpaI aldolase/citrate lyase family, and Malate synthase: GCA_001570385_00452; GCA_001570385_00482; GCA_001570385_03080; GCA_001570385_04104; GCA_001570385_08161
Mostly uncharacterized, incl. Bacterial chemotaxis, and NYN domain: GCA_001570385_00762; GCA_001570385_01104; GCA_001570385_01263; GCA_001570385_01265; GCA_001570385_01266; GCA_001570385_01686; GCA_001570385_02456; GCA_001570385_03275; GCA_001570385_03666; GCA_001570385_03762; GCA_001570385_04093; GCA_001570385_04439; GCA_001570385_05435; GCA_001570385_06461; GCA_001570385_06535; GCA_001570385_06536; GCA_001570385_06537; GCA_001570385_06538; GCA_001570385_06539; GCA_001570385_06540; GCA_001570385_07215; GCA_001570385_07249; GCA_001570385_07302; GCA_001570385_07320; GCA_001570385_07385; GCA_001570385_07600
Mostly uncharacterized, incl. Bacterial chemotaxis, and NYN domain: GCA_001570385_00762; GCA_001570385_01104; GCA_001570385_01263; GCA_001570385_01265; GCA_001570385_01266; GCA_001570385_01686; GCA_001570385_02456; GCA_001570385_03275; GCA_001570385_03666; GCA_001570385_03762; GCA_001570385_04093; GCA_001570385_04439; GCA_001570385_05435; GCA_001570385_06461; GCA_001570385_07215; GCA_001570385_07249; GCA_001570385_07302; GCA_001570385_07320; GCA_001570385_07385; GCA_001570385_07600
